One subsystem of 33028.46 (emmamglass/ProbioticsAndWomensHealth), a genome-scale metabolic model of Staphylococcus saccharolyticus: 13 reactions and 10 genes.
The model file names no subsystems; reactions are grouped by the subsystem or pathway that their identifiers have in BiGG, VMH, KEGG or MetaCyc, so a group may be only a fragment of its pathway.
The model names genes by KEGG entries, such as scap:AYP1020_2342. These are probably homologs, not this organism's own genes.

reaction | equation | compartment | EC | gene rule | PMID
Atp:(R)-5-Phosphomevalonate Phosphotransferase | 5-phosphomevalonate + ATP + H+ ⇌ 5-diphosphomevalonate + ADP | cytosol | 2.7.4.2 | scap:AYP1020_2342 | -
Atp:(R)-5-Diphosphomevalonate Carboxy-Lyase (Adding Atp; Isopentenyl-Diphosphate-Forming) | 5-diphosphomevalonate + ATP → Isopentenyldiphosphate + ADP + Phosphate + CO2 | cytosol | 4.1.1.33 | scap:AYP1020_2341 | -
Heppp Synthase | 4 Isopentenyldiphosphate + Farnesyldiphosphate → all-trans-Heptaprenyl diphosphate + 4 PPi + 4 H+ | cytosol | 2.5.1.30 | ser:SERP1038 | -
Hexaprenyl-Diphosphate Synthase [(2E,6E)-Farnesyl-Diphosphate Specific] | 3 Isopentenyldiphosphate + Farnesyldiphosphate → all-trans-Hexaprenyl diphosphate + 3 PPi + 3 H+ | cytosol | 2.5.1.83 | ag:BAA25266 | -
(2E,6E)-farnesyl diphosphate synthase | Geranyldiphosphate + Isopentenyldiphosphate → PPi + H+ + Farnesyldiphosphate | cytosol | 2.5.1.10 | scap:AYP1020_0820 | -
Trans,Trans-Farnesyl-Diphosphate:Isopentenyl-Diphosphate Farnesyltranstransferase | Isopentenyldiphosphate + Farnesyldiphosphate → Geranylgeranyl diphosphate + PPi + H+ | cytosol | 2.5.1.29 | scap:AYP1020_0820 | -
(2E,6E)-farnesyl diphosphate synthetase | DMAPP + Isopentenyldiphosphate → PPi + H+ + Geranyldiphosphate | cytosol | 2.5.1.1 | scap:AYP1020_0820 | -
Isopentenylpyrophosphate Isomerase | Isopentenyldiphosphate ⇌ DMAPP | cytosol | 5.3.3.2 | scap:AYP1020_1530 | -
Di-Trans,Poly-Cis-Decaprenyl-Diphosphate:Isopentenyl-Diphosphate | trans,trans,cis-Geranylgeranyl diphosphate + 7 Isopentenyldiphosphate → 7 PPi + 7 H+ + Bactoprenyl diphosphate | cytosol | 2.5.1.31 | ser:SERP0827 | -
Hydroxymethylglutaryl-Coa Reductase | Mevalonic acid + 2 NAD + CoA ⇌ HMG-CoA + 2 NADH + 2 H+ | cytosol | 1.1.1.88 | scar:DWB96_02055 | -
(E)-4-hydroxy-3-methylbut-2-en-1-yl diphosphate reductase | 1-Hydroxy-2-methyl-2-butenyl 4-diphosphate + NADH + H+ → H2O + NAD + DMAPP | cytosol | 1.17.1.2 | sth:STH1670 | -
(E)-4-hydroxy-3-methylbut-2-en-1-yl diphosphate reductase | NADPH + H+ + 1-Hydroxy-2-methyl-2-butenyl 4-diphosphate → H2O + NADP + Isopentenyldiphosphate | cytosol | 1.17.1.2 | sth:STH1670 | -
Cdp-Me Kinase | 4--cytidine5-diphospho-2-C-methyl-D-erythritol + ATP ⇌ 2-phospho-4--cytidine5-diphospho-2-C-methyl-D-erythritol + ADP + H+ | cytosol | 2.7.1.148 | scar:DWB96_12180 | -

Genes: ser:SERP1038, scap:AYP1020_2342, ag:BAA25266, scar:DWB96_02055, scap:AYP1020_2341, scap:AYP1020_0820, sth:STH1670, scar:DWB96_12180, scap:AYP1020_1530, ser:SERP0827

Subsystem: Terpenoid backbone biosynthesis